Organism: Cucumis sativus
Source: MapMan bin assignment (MapMan store resource 536)

Genes assigned to this bin (5):
csav3_3g043190 csav3_4g000060 csav3_4g017500 csav3_6g044510 csav3_7g007680

MapMan bin: Cytoskeleton organisation > microtubular network > alpha-beta-Tubulin heterodimer > component alpha-Tubulin
Identifier: 20.1.1.1
Parent bin: Cytoskeleton organisation > microtubular network > alpha-beta-Tubulin heterodimer
